# DNA replication - Paracoccus qomolangmaensis
KEGG pathway pqo03030
Organism: Paracoccus qomolangmaensis (Prokaryotes > Bacteria > Alphaproteobacteria > Paracoccus)
The steps and any description are KEGG's general ones. This genome's genes are matched to them by orthology.
Only part of this genome's gene assignments is listed here.
Class: Genetic Information Processing > Replication and repair

## Genes
dnaE (PXD02_13160): DNA polymerase III subunit alpha [K02337; EC 2.7.7.7]
dnaN (PXD02_00010): DNA polymerase III subunit beta [K02338; EC 2.7.7.7]
rnhA (PXD02_15360): ribonuclease HI [K03469; EC 3.1.26.4]
